Organism: Acromyrmex heyeri. Proteins placed by automatic annotation (unreviewed entries).

Member: glycine hydroxymethyltransferase (EC 2.1.2.1). Genes: Mel32 (G6Z77_0015044, A0A836KDC9)
  (6R)-5,10-methylene-5,6,7,8-tetrahydrofolate + glycine + H2O = (6S)-5,6,7,8-tetrahydrofolate + L-serine [RHEA:15481]
Member: methenyltetrahydrofolate cyclohydrolase (EC 3.5.4.9); formate--tetrahydrofolate ligase (EC 6.3.4.3). Genes: C1tc (G6Z77_0012039, A0A836JJ55)
  (6R)-5,10-methenyltetrahydrofolate + H2O = (6R)-10-formyltetrahydrofolate + H(+) [RHEA:23700]
  (6S)-5,6,7,8-tetrahydrofolate + formate + ATP = (6R)-10-formyltetrahydrofolate + ADP + phosphate [RHEA:20221]
Other members. Genes: Mthfr (G6Z77_0002105, A0A836G2W6)

Pathway: tetrahydrofolate interconversion (one-carbon metabolism) in Acromyrmex heyeri.
